A KEGG organism pathway
Organism: Apaloderma vittatum (bar-tailed trogon) (Eukaryotes > Animals > Birds > other Telluraves)
Genes are placed on KEGG's reference pathway by orthology. The organism may not use every step.
Only part of this genome's gene assignments is listed here.

[Reaction sequence 1]
1) Propanoyl-CoA => (S)-Methylmalonyl-CoA. ATP + Propanoyl-CoA + HCO3- <=> ADP + Orthophosphate + (S)-Methylmalonyl-CoA (R01859, EC 6.4.1.3). Catalysed by propionyl-CoA carboxylase alpha subunit: 104281293; propionyl-CoA carboxylase beta subunit: PCCB (104267755).
2) (S)-Methylmalonyl-CoA <=> (R)-Methylmalonyl-CoA. (R)-Methylmalonyl-CoA <=> (S)-Methylmalonyl-CoA (R02765, EC 5.1.99.1). Catalysed by methylmalonyl-CoA/ethylmalonyl-CoA epimerase: MCEE (104269347).
3) (R)-Methylmalonyl-CoA <=> Succinyl-CoA (R00833, EC 5.4.99.2). Catalysed by methylmalonyl-CoA mutase: MMUT (104276179).

[Further reactions]
Propanoyl-CoA <=> Propenoyl-CoA. Propanoyl-CoA + Oxygen <=> Propenoyl-CoA + Hydrogen peroxide (R12356, EC 1.3.3.6). Catalysed by acyl-CoA oxidase: ACOX1 (104267223).
Propenoyl-CoA <=> 3-Hydroxypropionyl-CoA. 3-Hydroxypropionyl-CoA <=> Propenoyl-CoA + H2O (R03045, EC 4.2.1.17). Catalysed by enoyl-CoA hydratase / 3-hydroxyacyl-CoA dehydrogenase / 3,2-trans-enoyl-CoA isomerase: EHHADH (104269201); enoyl-CoA hydratase / long-chain 3-hydroxyacyl-CoA dehydrogenase: HADHA (104280150).
3-Oxopropanoate => Acetyl-CoA. 3-Oxopropanoate + CoA + NAD+ <=> Acetyl-CoA + CO2 + NADH + H+ (R00705, EC 1.2.1.18, 1.2.1.27). Catalysed by malonate-semialdehyde dehydrogenase (acetylating) / methylmalonate-semialdehyde dehydrogenase: ALDH6A1 (104269264).
3-Oxopropanoate => Acetyl-CoA. 3-Oxopropanoate + CoA + NADP+ <=> Acetyl-CoA + CO2 + NADPH + H+ (R00706, EC 1.2.1.18). Catalysed by malonate-semialdehyde dehydrogenase (acetylating) / methylmalonate-semialdehyde dehydrogenase: ALDH6A1.
Propanoyl-CoA <=> Propionyladenylate. Propionyladenylate + CoA <=> AMP + Propanoyl-CoA (R00926, EC 6.2.1.1). Catalysed by acetyl-CoA synthetase: ACSS1 (104275054), 104275331, ACSS2 (104279197).
Propionyladenylate <=> Propanoate. ATP + Propanoate <=> Diphosphate + Propionyladenylate (R01354, EC 6.2.1.1). Catalysed by acetyl-CoA synthetase: ACSS1, 104275331, ACSS2.
Thiamin diphosphate + 2-Oxobutanoate => 2-(alpha-Hydroxypropyl)thiamine diphosphate. 2-Oxobutanoate + Thiamin diphosphate <=> 2-(alpha-Hydroxypropyl)thiamine diphosphate + CO2 (R10996, EC 1.2.4.4). Catalysed by 2-oxoisovalerate dehydrogenase E1 component subunit beta: BCKDHB (104275075).
2-(alpha-Hydroxypropyl)thiamine diphosphate + Enzyme N6-(lipoyl)lysine <=> Enzyme N6-(S-propyldihydrolipoyl)lysine + Thiamin diphosphate (R10997, EC 1.2.4.4). Catalysed by 2-oxoisovalerate dehydrogenase E1 component subunit beta: BCKDHB.
Enzyme N6-(S-propyldihydrolipoyl)lysine => Enzyme N6-(dihydrolipoyl)lysine + Propanoyl-CoA. Propanoyl-CoA + Enzyme N6-(dihydrolipoyl)lysine <=> CoA + Enzyme N6-(S-propyldihydrolipoyl)lysine (R10998, EC 2.3.1.168). Catalysed by 2-oxoisovalerate dehydrogenase E2 component (dihydrolipoyl transacylase): DBT (104273899).
Enzyme N6-(dihydrolipoyl)lysine => Enzyme N6-(lipoyl)lysine. Enzyme N6-(dihydrolipoyl)lysine + NAD+ <=> Enzyme N6-(lipoyl)lysine + NADH + H+ (R07618, EC 1.8.1.4). Catalysed by dihydrolipoyl dehydrogenase: DLD (104280909).
beta-Alanine <=> 3-Oxopropanoate. beta-Alanine + 2-Oxoglutarate <=> 3-Oxopropanoate + L-Glutamate (R00908, EC 2.6.1.19). Catalysed by 4-aminobutyrate aminotransferase / (S)-3-amino-2-methylpropionate transaminase: ABAT (104268463).
Acetyl-CoA => Malonyl-CoA. ATP + Acetyl-CoA + HCO3- <=> ADP + Orthophosphate + Malonyl-CoA (R00742, EC 6.4.1.2). Catalysed by acetyl-CoA carboxylase / biotin carboxylase 2: ACACB (104279589); acetyl-CoA carboxylase / biotin carboxylase 1: ACACA (104277382).
Malonyl-CoA => Acetyl-CoA. Malonyl-CoA <=> Acetyl-CoA + CO2 (R00233, EC 4.1.1.9). Catalysed by malonyl-CoA decarboxylase: MLYCD (104270784).
(S)-Methylmalonate semialdehyde => Propanoyl-CoA. (S)-Methylmalonate semialdehyde + CoA + NAD+ <=> Propanoyl-CoA + CO2 + NADH + H+ (R00935, EC 1.2.1.27). Catalysed by malonate-semialdehyde dehydrogenase (acetylating) / methylmalonate-semialdehyde dehydrogenase: ALDH6A1.
Succinate <=> Succinyl-CoA. GTP + Succinate + CoA <=> GDP + Orthophosphate + Succinyl-CoA (R00432, EC 6.2.1.4). Catalysed by succinyl-CoA synthetase alpha subunit: SUCLG1 (104273527); succinyl-CoA synthetase beta subunit: SUCLG2 (104270768), SUCLA2 (104274315).
2-Hydroxybutanoic acid <=> 2-Oxobutanoate. 2-Hydroxybutanoic acid + NAD+ <=> 2-Oxobutanoate + NADH + H+ (R01000, EC 1.1.1.27). Catalysed by L-lactate dehydrogenase: LDHB (104268467), 104270771.

Name of this pathway: Propanoate metabolism - Apaloderma vittatum (bar-tailed trogon)
KEGG pathway avit00640
Class: Metabolism > Carbohydrate metabolism

[Modules complete in this genome]
Propanoyl-CoA metabolism, propanoyl-CoA => succinyl-CoA (M00741)
